Organism: Lacicoccus alkaliphilus DSM 16010. Proteins placed by automatic annotation (unreviewed entries).

Sub-pathway: protein N(6)-(lipoyl)lysine from lipoate
Step 1 of 2: lipoate--protein ligase (EC 6.3.1.20). Genes: SAMN02745189_00071 (A0A1M7A9H1), SAMN02745189_00722 (A0A1M7CAK1)
  L-lysyl-[lipoyl-carrier protein] + (R)-lipoate + ATP = N(6)-[(R)-lipoyl]-L-lysyl-[lipoyl-carrier protein] + AMP + diphosphate + H(+) [RHEA:49288]

Pathway: protein lipoylation via exogenous pathway (protein modification) in Lacicoccus alkaliphilus DSM 16010.
